Pentose and glucuronate interconversion in Hartmannibacter diazotrophicus

Class: Carbohydrate metabolism. Proteins placed by automatic annotation (unreviewed entries).

Member: glucuronate isomerase (EC 5.3.1.12). Genes: uxaC (HDIA_4602, A0A2C9DD28)
  D-glucuronate = D-fructuronate [RHEA:13049]
  aldehydo-D-galacturonate = keto-D-tagaturonate [RHEA:27702]
Member: mannonate dehydratase (EC 4.2.1.8). Genes: uxuA (HDIA_3902, A0A2C9DB22)
  D-mannonate = 2-dehydro-3-deoxy-D-gluconate + H2O [RHEA:20097]
